Pentose phosphate pathway in Lodderomyces orthopsilosis Co 90-125

Class: Carbohydrate degradation. Proteins placed by automatic annotation (unreviewed entries).

Sub-pathway: D-ribose 5-phosphate from D-ribulose 5-phosphate (non-oxidative stage)
Step 1 of 1: ribose-5-phosphate isomerase (EC 5.3.1.6). Genes: CORT_0D07210 (H8X6E3)
  aldehydo-D-ribose 5-phosphate = D-ribulose 5-phosphate [RHEA:14657]

Sub-pathway: D-glyceraldehyde 3-phosphate and beta-D-fructose 6-phosphate from D-ribose 5-phosphate and D-xylulose 5-phosphate (non-oxidative stage)
Step 2 of 3: transaldolase (EC 2.2.1.2). Genes: CORT_0D02680 (H8X520)
  D-sedoheptulose 7-phosphate + D-glyceraldehyde 3-phosphate = D-erythrose 4-phosphate + beta-D-fructose 6-phosphate [RHEA:17053]

Sub-pathway: D-ribulose 5-phosphate from D-glucose 6-phosphate (oxidative stage)
Step 1 of 3: glucose-6-phosphate dehydrogenase (NADP(+)) (EC 1.1.1.49); glucose-6-phosphate dehydrogenase [NAD(P)(+)] (EC 1.1.1.363). Genes: CORT_0A05410 (H8WXY2)
  D-glucose 6-phosphate + NADP(+) = 6-phospho-D-glucono-1,5-lactone + NADPH + H(+) [RHEA:15841]
Step 3 of 3: phosphogluconate dehydrogenase (NADP(+)-dependent, decarboxylating) (EC 1.1.1.44). Genes: CORT_0D03630 (H8X5B1)
  6-phospho-D-gluconate + NADP(+) = D-ribulose 5-phosphate + CO2 + NADPH [RHEA:10116]

Sub-pathway: D-xylulose 5-phosphate from D-ribulose 5-phosphate (non-oxidative stage)
Step 1 of 1: ribulose-phosphate 3-epimerase (EC 5.1.3.1). Genes: CORT_0H00230 (H8XBF3)
  D-ribulose 5-phosphate = D-xylulose 5-phosphate [RHEA:13677]
